Organism: Bisgaardia hudsonensis M327992, genome GCF_013377195.1 (Gammaproteobacteria); 2 of 18 orthologous groups of one pathway present.

- VirB4, Type IV secretion system ATPase VirB4 (COG3451): A6A11_RS03815 (WP_132022299.1, 938 aa)
- VirD4, Type IV secretion/DNA transfer system ATPase VirD4/TraG/TraD (COG3505): A6A11_RS03755 (WP_132022116.1, 728 aa)
Not found in this genome: VirB1 (COG6031), VirB2 (COG3838), VirB3 (COG3702), VirB5 (COG6032), VirB6 (COG3704), VirB7 (COG6033), VirB8 (COG3736), VirB9 (COG3504), VirB10 (COG2948), VirB11 (COG0630), VirD2 (COG3843), VirJ (COG3946), TraF (COG4959), TrbD (COG5268), TrbF (COG3701), TrbL (COG3846)

Pathway or system: Type IV secretion system.
